beta-Lactam resistance - Bifidobacterium indicum
KEGG pathway bii01501
Organism: Bifidobacterium indicum (Prokaryotes > Bacteria > Actinomycetota > Bifidobacterium)
Projected from a reference pathway through KEGG orthologs, so not all of it need apply to this organism.
Class: Human Diseases > Drug resistance: antimicrobial

## Interactions and regulation (reference wiring, genes placed by orthology)
beta-Lactam antibiotics inhibits BINDI_0395 [ftsI].
beta-Lactam antibiotics indirectly activates BINDI_0449 [oppA] group (BINDI_0449 [oppA], BINDI_0450 [oppA], BINDI_0999 [oppA], BINDI_0451 [oppB], BINDI_0452 [oppC], BINDI_0453 [oppF]).

## Genes
BINDI_0449: ABC transporter, substrate-binding protein, family 5 [K15580]
BINDI_0450: ABC-type transpoter [K15580]
BINDI_0999: ABC superfamily transporter [K15580]
BINDI_0451: peptide ABC transporter permease [K15581]
BINDI_0452: binding-protein-dependent transport systems inner membrane component [K15582]
BINDI_0453: dipeptide ABC transporter ATP-binding protein [K10823]
BINDI_0395: peptidoglycan synthetase [K03587; EC 3.4.16.4]
